Urate degradation in Streptomyces melanosporofaciens

Class: Purine metabolism. Proteins placed by automatic annotation (unreviewed entries).

Sub-pathway: (S)-allantoin from urate
Step 1 of 3: factor independent urate hydroxylase (EC 1.7.3.3). Genes: SAMN04490356_5494 (A0A1H4VAS1)
  urate + O2 + H2O = 5-hydroxyisourate + H2O2 [RHEA:21368]
